Path2Models BMID000000141464: beta-Alanine metabolism
Organism: Arabidopsis lyrata subsp. lyrata
18 reactions and 31 genes.
The model assigns no subsystems; reactions are grouped by the KEGG pathway of their KEGG reaction, so a group may be only a fragment of its pathway. Arrows are two-way because the pipeline did not curate directions.

1. 5,6-Dihydrouracil:NADP+ oxidoreductase, EC 1.3.1.1, 1.3.1.2
   H(+) + uracil + NADPH ⇌ NADP(+) + 5,6-dihydrouracil  (intracellular)
   Genes: LOC9321297
   KEGG R00978

2. 5,6-Dihydrouracil amidohydrolase, EC 3.5.2.2
   H2O + 5,6-dihydrouracil ⇌ H(+) + N-carbamoyl-beta-alaninate  (intracellular)
   Genes: LOC9307588
   KEGG R02269

3. N-Carbamoyl-beta-alanine amidohydrolase, EC 3.5.1.6
   2 H(+) + H2O + N-carbamoyl-beta-alaninate ⇌ CO(2) + beta-alanine zwitterion + NH4(+)  (intracellular)
   Genes: LOC9302685
   KEGG R00905

4. (R)-Pantoate:beta-alanine ligase (AMP-forming), EC 6.3.2.1
   H(+) + diphosphate(3-) + AMP + (R)-pantothenate ⇌ beta-alanine zwitterion + ATP + (R)-pantoate  (intracellular)
   Genes: LOC9301757
   KEGG R02473

5. L-aspartate 1-carboxy-lyase (beta-alanine-forming), EC 4.1.1.11, 4.1.1.15
   H(+) + L-aspartate(1-) ⇌ CO(2) + beta-alanine zwitterion  (intracellular)
   Genes: LOC9312861 or LOC9309890 or LOC9324534 or LOC9319152
   KEGG R00489

6. 3-aminopropanal:NAD+ oxidoreductase, EC 1.2.1.-, 1.2.1.19, 1.2.1.3, 1.2.1.5, 1.2.1.8
   H2O + 3-ammoniopropanal + NAD(+) ⇌ 2 H(+) + NADH(2-) + beta-alanine zwitterion  (intracellular)
   Genes: LOC9326659 or LOC9327851 or LOC9323192 or LOC9313658 or LOC9303098 or LOC9305234
   KEGG R00904

7. 4-aminobutanal:NAD+ 1-oxidoreductase, EC 1.2.1.-, 1.2.1.19, 1.2.1.3
   H2O + 4-ammoniobutanal + NAD(+) ⇌ 2 H(+) + NADH(2-) + 4-aminobutanoate  (intracellular)
   Genes: LOC9326659 or LOC9327851 or LOC9323192 or LOC9313658 or LOC9303098 or LOC9305234
   KEGG R02549

8. 3-Oxopropanoate:NAD+ oxidoreductase (decarboxylating, CoA-acetylating), EC 1.2.1.-, 1.2.1.18, 1.2.1.27
   CoA + 3-oxopropanoate + NAD(+) ⇌ NADH(2-) + CO(2) + acetyl-CoA(4-)  (intracellular)
   Genes: LOC9319892
   KEGG R00705

9. malonyl-CoA carboxy-lyase (acetyl-CoA-forming), EC 4.1.1.9
   H(+) + malonyl-CoA(5-) ⇌ CO(2) + acetyl-CoA(4-)  (intracellular)
   Genes: LOC9308756
   KEGG R00233

10. 3-Oxopropanoate:NADP+ oxidoreductase (decarboxylating, CoA-acetylating), EC 1.2.1.-, 1.2.1.18
   CO(2) + acetyl-CoA(4-) + NADPH ⇌ CoA + 3-oxopropanoate + NADP(+)  (intracellular)
   Genes: LOC9319892
   KEGG R00706

11. 5,6-Dihydrouracil:NAD+ oxidoreductase, EC 1.3.1.1
   H(+) + NADH(2-) + uracil ⇌ 5,6-dihydrouracil + NAD(+)  (intracellular)
   Genes: LOC9321297
   KEGG R00977

12. primary-amine oxidase, EC 1.4.3.21, 1.4.3.22, 1.4.3.6
   H2O + propane-1,3-diamine + dioxygen ⇌ NH4(+) + hydrogen peroxide + 3-ammoniopropanal  (intracellular)
   Genes: LOC9317922
   KEGG R03139

13. spermidine:oxygen oxidoreductase (spermidine-forming), EC 1.5.3.13, 1.5.3.16, 1.5.3.17
   H2O + dioxygen + spermine(4+) ⇌ spermidine(3+) + hydrogen peroxide + 3-ammoniopropanal  (intracellular)
   Genes: LOC9314325
   KEGG R09076

14. spermidine:oxygen oxidoreductase (3-aminopropanal-forming), EC 1.5.3.13, 1.5.3.17
   putrescine + hydrogen peroxide + 3-ammoniopropanal ⇌ spermidine(3+) + H2O + dioxygen  (intracellular)
   Genes: LOC9314325
   KEGG R09077

15. S-adenosylmethioninamine:spermidine 3-aminopropyltransferase, EC 2.5.1.16, 2.5.1.22
   H(+) + 5'-S-methyl-5'-thioadenosine + spermine(4+) ⇌ spermidine(3+) + S-adenosylmethioninaminium  (intracellular)
   Genes: LOC9324830 or LOC9300300 or LOC9329369 or LOC9307961
   KEGG R02869

16. Propanoyl-CoA:(acceptor) 2,3-oxidoreductase, EC 1.3.8.7, 1.3.99.3
   H(+) + propionyl-CoA(4-) + FAD ⇌ H(+) + FADH2 + acryloyl-CoA(4-)  (intracellular)
   Genes: LOC9320677
   KEGG R00924

17. 3-Hydroxypropionyl-CoA hydro-lyase, EC 4.2.1.116, 4.2.1.17
   H2O + acryloyl-CoA(4-) ⇌ 3-hydroxypropanoyl-CoA(4-)  (intracellular)
   Genes: LOC9320679 or LOC9305530
   KEGG R03045

18. R03158, EC 3.1.2.4
   H(+) + CoA + 3-hydroxypropanoate ⇌ 3-hydroxypropanoyl-CoA(4-) + H2O  (intracellular)
   Genes: ARALYDRAFT_481983 or LOC9314407 or LOC9303350 or LOC9317191 or LOC9328410 or LOC9302856
   KEGG R03158

Genes: LOC9321297, LOC9307588, LOC9302685, LOC9326659, LOC9327851, LOC9323192, LOC9313658, LOC9303098, LOC9305234, LOC9324830, LOC9300300, LOC9329369, LOC9307961, LOC9320677, ARALYDRAFT_481983, LOC9314407, LOC9303350, LOC9317191, LOC9328410, LOC9302856, LOC9308756, LOC9319892, LOC9301757, LOC9312861, LOC9309890, LOC9324534, LOC9319152, LOC9317922, LOC9314325, LOC9320679, LOC9305530